# Glycerophospholipid metabolism - Anarhichas minor (spotted wolffish)
KEGG pathway amir00564
Organism: Anarhichas minor (spotted wolffish) (Eukaryotes > Animals > Fishes > other Teleostei)
The steps and any description are KEGG's general ones. This genome's genes are matched to them by orthology.
Only part of this genome's gene assignments is listed here.
Class: Metabolism > Lipid metabolism

Phosphatidylcholine (PC) biosynthesis, choline => PC (module M00090, complete in this genome)
1) Choline => Choline phosphate. ATP + Choline <=> ADP + Choline phosphate (R01021, EC 2.7.1.32). Catalysed by choline/ethanolamine kinase: chka (142931358).
2) Choline phosphate => CDP-choline. CTP + Choline phosphate <=> Diphosphate + CDP-choline (R01890, EC 2.7.7.15). Catalysed by choline-phosphate cytidylyltransferase: pcyt1ba (142937321), pcyt1aa (142956336), 142960305.
3) CDP-choline => Phosphatidylcholine. CDP-choline + 1,2-Diacyl-sn-glycerol <=> CMP + Phosphatidylcholine (R01321, EC 2.7.8.2). Catalysed by choline/ethanolamine phosphotransferase: cept1b (142954933).

Phosphatidylethanolamine (PE) biosynthesis, ethanolamine => PE (module M00092, complete in this genome)
1) Ethanolamine => Ethanolamine phosphate. ATP + Ethanolamine <=> ADP + Ethanolamine phosphate (R01468, EC 2.7.1.82). Catalysed by ethanolamine kinase: etnk2 (142955385), etnk1 (142971043); choline/ethanolamine kinase: chka.
2) Ethanolamine phosphate => CDP-ethanolamine. CTP + Ethanolamine phosphate <=> Diphosphate + CDP-ethanolamine (R02038, EC 2.7.7.14). Catalysed by ethanolamine-phosphate cytidylyltransferase: 142937462, pcyt2 (142948427).
3) CDP-ethanolamine => Phosphatidylethanolamine. CDP-ethanolamine + 1,2-Diacyl-sn-glycerol <=> CMP + Phosphatidylethanolamine (R02057, EC 2.7.8.1). Catalysed by choline/ethanolamine phosphotransferase: cept1b.

Further reactions
Choline => Acetylcholine. Acetyl-CoA + Choline <=> CoA + Acetylcholine (R01023, EC 2.3.1.6). Catalysed by choline O-acetyltransferase: chata (142933202), chatb (142951590).
Acetylcholine => Choline. Acetylcholine + H2O <=> Choline + Acetate (R01026, EC 3.1.1.7). Catalysed by acetylcholinesterase: ache (142945921).
Choline phosphate => Choline. Choline phosphate + H2O <=> Choline + Orthophosphate (R06871, EC 3.1.3.75). Catalysed by phosphoethanolamine/phosphocholine phosphatase: phospho1 (142936890).
Phosphatidylcholine => Phosphatidate. Phosphatidylcholine + H2O <=> Phosphatidate + Choline (R01310, EC 3.1.4.4). Catalysed by phospholipase D1/2: pld1b (142937676), pld2 (142960151), pld1a (142968286); phospholipase D3/4: pld3 (142971461).
Phosphatidate => 1,2-Diacyl-sn-glycerol. Phosphatidate + H2O <=> 1,2-Diacyl-sn-glycerol + Orthophosphate (R02239, EC 3.1.3.4). Catalysed by phospholipid phosphatase: ppap2d (142937129), plpp3 (142946301), plpp2b (142946497), plpp1a (142946637), 142956562, 142957378; diacylglycerol diphosphate phosphatase / phosphatidate phosphatase: plpp4 (142933007), plpp5 (142957169).
1,2-Diacyl-sn-glycerol => Phosphatidate. ATP + 1,2-Diacyl-sn-glycerol <=> ADP + Phosphatidate (R02240, EC 2.7.1.107). Catalysed by diacylglycerol kinase (ATP): dgkd (142932573), dgkb (142938007), dgke (142949484), 142950766, dgkaa (142956117), dgkh (142970056), dgkg (142970586).
Phosphatidylcholine => 1-Acyl-sn-glycero-3-phosphocholine. Phosphatidylcholine + H2O <=> 1-Acyl-sn-glycero-3-phosphocholine + Fatty acid (R01315, EC 3.1.1.4). Catalysed by cytosolic phospholipase A2: 142946782; calcium-independent phospholipase A2: pla2g6 (142943675).
1-Acyl-sn-glycero-3-phosphocholine => Phosphatidylcholine. Acyl-CoA + 1-Acyl-sn-glycero-3-phosphocholine <=> CoA + Phosphatidylcholine (R01318, EC 2.3.1.23). Catalysed by lysophospholipid acyltransferase: lpcat4 (142950824); lysophospholipid acyltransferase 5: lpcat3 (142969296).
1-Acyl-sn-glycero-3-phosphocholine => sn-Glycero-3-phosphocholine. 1-Acyl-sn-glycero-3-phosphocholine + H2O <=> sn-Glycero-3-phosphocholine + Fatty acid (R02746, EC 3.1.1.5). Catalysed by lysophospholipase III: pla2g15 (142965591); lysophospholipid hydrolase: pnpla7b (142933888), pnpla7a (142935388), pnpla6 (142948378).
sn-Glycero-3-phosphocholine => sn-Glycerol 3-phosphate + Choline. sn-Glycero-3-phosphocholine + H2O <=> Choline + sn-Glycerol 3-phosphate (R01030, EC 3.1.4.2). Catalysed by glycerophosphocholine phosphodiesterase: gdpd5b (142959132).
sn-Glycerol 3-phosphate <=> Glycerone phosphate. sn-Glycerol 3-phosphate + NAD+ <=> Glycerone phosphate + NADH + H+ (R00842, EC 1.1.1.8). Catalysed by glycerol-3-phosphate dehydrogenase (NAD+): gpd1c (142952927), gpd1l (142955068), 142955363, 142957962.
Glycerone phosphate => Acylglycerone phosphate. Acyl-CoA + Glycerone phosphate <=> CoA + Acylglycerone phosphate (R01013, EC 2.3.1.42). Catalysed by glyceronephosphate O-acyltransferase: gnpat (142941757).
1-Acyl-sn-glycerol 3-phosphate => Phosphatidate. Phosphatidate + CoA <=> 1-Acyl-sn-glycerol 3-phosphate + Acyl-CoA (R02241, EC 2.3.1.51). Catalysed by lysocardiolipin and lysophospholipid acyltransferase: lclat1 (142968082); lysophosphatidic acid acyltransferase / lysophosphatidylinositol acyltransferase: agpat4 (142932813), agpat3 (142969371); lysophosphatidiate acyltransferase: agpat5 (142932702).
sn-Glycerol 3-phosphate <=> Glycerone phosphate. sn-Glycerol 3-phosphate + FAD <=> Glycerone phosphate + FADH2 (R00848, EC 1.1.5.3). Catalysed by glycerol-3-phosphate dehydrogenase: gpd2 (142952754).
sn-Glycerol 3-phosphate => 1-Acyl-sn-glycerol 3-phosphate. sn-Glycerol 3-phosphate + Acyl-CoA <=> 1-Acyl-sn-glycerol 3-phosphate + CoA (R00851, EC 2.3.1.15). Catalysed by glycerol-3-phosphate O-acyltransferase 1/2: gpam (142951911).
2-Acyl-sn-glycero-3-phosphocholine => sn-Glycero-3-phosphocholine. 2-Acyl-sn-glycero-3-phosphocholine + H2O <=> sn-Glycero-3-phosphocholine + Fatty acid (R02747, EC 3.1.1.5). Catalysed by lysophospholipid hydrolase: pnpla7b, pnpla7a, pnpla6.
Phosphatidylethanolamine => Phosphatidate. Phosphatidylethanolamine + H2O <=> Ethanolamine + Phosphatidate (R02051, EC 3.1.4.4). Catalysed by phospholipase D1/2: pld1b, pld2, pld1a; phospholipase D3/4: pld3.
Phosphatidylethanolamine => Ethanolamine phosphate + 1,2-Diacyl-sn-glycerol. Phosphatidylethanolamine + H2O <=> 1,2-Diacyl-sn-glycerol + Ethanolamine phosphate (R02052, EC 3.1.4.62). Catalysed by sphingomyelin synthase / ceramide phosphoethanolamine synthase / phosphatidylethanolamine phospholipase C: 142931704, sgms2b (142943489), sgms2a (142950096); ceramide phosphoethanolamine synthase / phosphatidylethanolamine phospholipase C: 142932971, samd8b (142951935).
Ethanolamine phosphate => Ethanolamine. Ethanolamine phosphate + H2O <=> Ethanolamine + Orthophosphate (R06870, EC 3.1.3.75). Catalysed by phosphoethanolamine/phosphocholine phosphatase: phospho1.
Phosphatidylethanolamine => 1-Acyl-sn-glycero-3-phosphoethanolamine. Phosphatidylethanolamine + H2O <=> 1-Acyl-sn-glycero-3-phosphoethanolamine + Fatty acid (R02053, EC 3.1.1.4). Catalysed by cytosolic phospholipase A2: 142946782; calcium-independent phospholipase A2: pla2g6.
1-Acyl-sn-glycero-3-phosphoethanolamine => sn-Glycero-3-phosphoethanolamine. 1-Acyl-sn-glycero-3-phosphoethanolamine + H2O <=> Fatty acid + sn-Glycero-3-phosphoethanolamine (R03416, EC 3.1.1.5). Catalysed by lysophospholipid hydrolase: pnpla7b, pnpla7a, pnpla6.
sn-Glycero-3-phosphoethanolamine => Ethanolamine + sn-Glycerol 3-phosphate. sn-Glycero-3-phosphoethanolamine + H2O <=> Ethanolamine + sn-Glycerol 3-phosphate (R01470, EC 3.1.4.2). Catalysed by glycerophosphocholine phosphodiesterase: gdpd5b.
1-Acyl-sn-glycero-3-phosphoethanolamine => Phosphatidylethanolamine. Phosphatidylethanolamine + CoA <=> 1-Acyl-sn-glycero-3-phosphoethanolamine + Acyl-CoA (R04480, EC 2.3.1.23). Catalysed by lysophospholipid acyltransferase: lpcat4; lysophospholipid acyltransferase 5: lpcat3.
2-Acyl-sn-glycero-3-phosphoethanolamine => sn-Glycero-3-phosphoethanolamine. 2-Acyl-sn-glycero-3-phosphoethanolamine + H2O <=> Fatty acid + sn-Glycero-3-phosphoethanolamine (R03417, EC 3.1.1.5). Catalysed by lysophospholipid hydrolase: pnpla7b, pnpla7a, pnpla6.
Phosphatidylethanolamine => Phosphatidylserine. Phosphatidylethanolamine + L-Serine <=> Phosphatidylserine + Ethanolamine (R07376, EC 2.7.8.29). Catalysed by phosphatidylserine synthase 2: ptdss2 (142947700).
CDP-diacylglycerol => Phosphatidylglycerophosphate. CDP-diacylglycerol + sn-Glycerol 3-phosphate <=> CMP + Phosphatidylglycerophosphate (R01801, EC 2.7.8.5). Catalysed by CDP-diacylglycerol---glycerol-3-phosphate 3-phosphatidyltransferase: pgs1 (142952025).
Monolysocardiolipin => Cardiolipin. Acyl-CoA + Monolysocardiolipin <=> CoA + Cardiolipin (R09037, EC 2.3.1.-). Catalysed by lysocardiolipin and lysophospholipid acyltransferase: lclat1.
CDP-diacylglycerol => 1-Phosphatidyl-D-myo-inositol. CDP-diacylglycerol + myo-Inositol <=> CMP + 1-Phosphatidyl-D-myo-inositol (R01802, EC 2.7.8.11). Catalysed by CDP-diacylglycerol--inositol 3-phosphatidyltransferase: cdipt (142943582).
1-Acylglycerophosphoinositol => 1-Phosphatidyl-D-myo-inositol. Acyl-CoA + 1-Acylglycerophosphoinositol <=> CoA + 1-Phosphatidyl-D-myo-inositol (R09034, EC 2.3.1.-). Catalysed by lysocardiolipin and lysophospholipid acyltransferase: lclat1; lysophospholipid acyltransferase 7: mboat7 (142969471); lysophosphatidic acid acyltransferase / lysophosphatidylinositol acyltransferase: agpat4, agpat3.
1-Acyl-sn-glycero-3-phosphoserine => Phosphatidylserine. Acyl-CoA + 1-Acyl-sn-glycero-3-phosphoserine <=> CoA + Phosphatidylserine (R09035, EC 2.3.1.-). Catalysed by lysophospholipid acyltransferase: lpcat4; lysophospholipid acyltransferase 5: lpcat3.
1-Acyl-sn-glycero-3-phosphoglycerol => Phosphatidylglycerol. Acyl-CoA + 1-Acyl-sn-glycero-3-phosphoglycerol <=> CoA + Phosphatidylglycerol (R09036, EC 2.3.1.-). Catalysed by lysophospholipid acyltransferase: lpcat4; lysocardiolipin and lysophospholipid acyltransferase: lclat1; lysophosphatidylglycerol acyltransferase 1: lpgat1 (142941617).

Modules complete in this genome
Phosphatidylcholine (PC) biosynthesis, choline => PC (M00090)
Phosphatidylethanolamine (PE) biosynthesis, ethanolamine => PE (M00092)
